L-isoleucine biosynthesis in Rhodococcus ruber BKS 20-38

Class: Amino-acid biosynthesis. Proteins placed by automatic annotation (unreviewed entries).

Sub-pathway: 2-oxobutanoate from L-threonine
Step 1 of 1: threonine ammonia-lyase (EC 4.3.1.19). Genes: G352_20876 (M2YBW2)
  L-threonine = 2-oxobutanoate + NH4(+) [RHEA:22108]

Sub-pathway: L-isoleucine from 2-oxobutanoate
Step 1 of 4: acetolactate synthase (EC 2.2.1.6). Genes: G352_02097 (M2Y212), G352_14518 (M2Z7G2), G352_03921 (M2ZHE1), ilvH (G352_14523, M2ZQX9), G352_12564 (M2ZVM6), G352_01072 (M3A463)
  2 pyruvate + H(+) = (2S)-2-acetolactate + CO2 [RHEA:25249]
Step 2 of 4: ketol-acid reductoisomerase (NADP(+)) (EC 1.1.1.86); ketol-acid reductoisomerase [NAD(P)(+)] (EC 1.1.1.383). Genes: ilvC (G352_14528, M2ZS71)
  (2R)-2,3-dihydroxy-3-methylbutanoate + NADP(+) = (2S)-2-acetolactate + NADPH + H(+) [RHEA:22068]
  (2R,3R)-2,3-dihydroxy-3-methylpentanoate + NADP(+) = (S)-2-ethyl-2-hydroxy-3-oxobutanoate + NADPH + H(+) [RHEA:13493]
Step 3 of 4: dihydroxy-acid dehydratase (EC 4.2.1.9). Genes: ilvD (G352_14508, M2YMV8), ilvD (G352_03901, M3A162)
  (2R,3R)-2,3-dihydroxy-3-methylpentanoate = (S)-3-methyl-2-oxopentanoate + H2O [RHEA:27694]
  (2R)-2,3-dihydroxy-3-methylbutanoate = 3-methyl-2-oxobutanoate + H2O [RHEA:24809]
Step 4 of 4: branched-chain-amino-acid transaminase (EC 2.6.1.42). Genes: G352_00112 (M3A3B0)
  L-isoleucine + 2-oxoglutarate = (S)-3-methyl-2-oxopentanoate + L-glutamate [RHEA:24801]
  L-valine + 2-oxoglutarate = 3-methyl-2-oxobutanoate + L-glutamate [RHEA:24813]
  L-leucine + 2-oxoglutarate = 4-methyl-2-oxopentanoate + L-glutamate [RHEA:18321]
